Toll-like receptor signaling pathway - Monodelphis domestica (gray short-tailed opossum)
KEGG pathway mdo04620
Organism: Monodelphis domestica (gray short-tailed opossum) (Eukaryotes > Animals > Mammals > Didelphimorphia)
Derived from the reference map by orthology, which does not show that the pathway is active here.
Class: Organismal Systems > Immune system

Interactions and regulation (reference wiring, genes placed by orthology)
TLR2 activates RAC1 and the complex of TOLLIP + TIRAP.
RAC1 activates PIK3CA group (PIK3CA, PIK3CB, PIK3CD, PIK3R5, PIK3R1, PIK3R2, PIK3R3).
PIK3CA group indirectly activates AKT2/AKT1/AKT3.
AKT2/AKT1/AKT3 indirectly activates NFKB1/RELA.
NFKB1/RELA induces expression of TNF, IL1B, IL6, IL12A/IL12B, IL8, CCL5, 100022317 [CCL3]/103100967 [CCL3]/103101147 [CCL3] and 100017283 [CCL4] group (100017283 [CCL4], 100017328 [CCL4], 100017364 [CCL4], 100017393 [CCL4], 100017436 [CCL4], 100020842 [CCL4], 103099606 [CCL4], 103101444 [CCL4]).
LY96 binds TLR4.
TLR4 activates TICAM2.
TICAM2 activates TICAM1.
TICAM1 activates TRAF3 and the complex of TRAF6 + RIPK1.
The complex of TRAF6 + RIPK1 activates MAP3K7.
MAP3K7 activates IKBKB, MAP2K3/MAP2K6 and MAP2K4/MAP2K7 by phosphorylation.
IKBKB phosphorylates NFKBIA.
NFKBIA inhibits NFKB1/RELA.
MAP2K4/MAP2K7 phosphorylates MAPK9/MAPK10.
MAPK9/MAPK10 phosphorylates FOS/JUN.
FOS/JUN induces expression of TNF, IL1B, IL6, IL12A/IL12B, IL8, CCL5, 100022317 [CCL3]/103100967 [CCL3]/103101147 [CCL3] and 100017283 [CCL4] group.
MAP2K3/MAP2K6 phosphorylates MAPK12 group (MAPK12, MAPK11, MAPK14, MAPK13).
MAPK12 group activates FOS/JUN.
TRAF3 activates IKBKE.
IKBKE activates IRF3 by phosphorylation.
IRF3 induces expression of CD40, CD80, CD86, IFNB1, CXCL10, CXCL11 and CXCL9.
TLR6 binds TLR2.
CD14 activates TLR4.
TIRAP activates TRAF6.
TRAF6 activates MAP3K7 and IRF5.
IRF5 induces expression of TNF, IL1B, IL6, IL12A/IL12B, IL8, CCL5, 100022317 [CCL3]/103100967 [CCL3]/103101147 [CCL3], IFN3 group (IFN3, IFN7, IFN4, IFN2, 100021368 [IFNA], 100021419 [IFNA], 100021467 [IFNA]) and IFNB1.
IRF5 is linked to 100017283 [CCL4] group (relation type not given).
FADD activates CASP18/CASP8.
TAB1 binds TAB2 and MAP3K7.
The complex of IKBKB + CHUK + IKBKG activates NFKB1.
The complex of IRAK1 + IRAK4 activates TRAF6.
RIPK1 inhibits TRAF6.
MAP3K8 inhibits NFKB1.
MAP3K8 phosphorylates MAP2K1/MAP2K2.
MAP2K1/MAP2K2 phosphorylates MAPK3/MAPK1.
MAPK3/MAPK1 activates FOS/JUN.
TLR3 activates TICAM1.
IRAK4 binds TRAF6.
IRAK4 activates IRAK1 by phosphorylation.
IFN3 group activates IFNAR2.
IFNAR2 activates JAK1 and TYK2.
TYK2 activates the complex of IRF9 + STAT1.
The complex of IRF9 + STAT1 induces expression of CXCL10 and CXCL11.
JAK1 activates the complex of IRF9 + STAT1.
IFNB1 activates IFNAR2.
STAT1 induces expression of CXCL9.

Genes
PIK3CA (100010412): phosphatidylinositol-4,5-bisphosphate 3-kinase catalytic subunit alpha [K00922; EC 2.7.1.153]
PIK3CB (100017332): phosphatidylinositol-4,5-bisphosphate 3-kinase catalytic subunit beta [K00922; EC 2.7.1.153]
PIK3CD (100024769): phosphatidylinositol-4,5-bisphosphate 3-kinase catalytic subunit delta [K00922; EC 2.7.1.153]
CTSK (100017449): cathepsin K [K01371; EC 3.4.22.38]
FADD (100031941): Fas associated via death domain [K02373]
NFKB1 (100014446): nuclear factor kappa [K02580]
PIK3R5 (100012464): phosphoinositide-3-kinase regulatory subunit 5 [K02649]
PIK3R1 (100019317): phosphoinositide-3-kinase regulatory subunit 1 [K02649]
PIK3R2 (100032726): phosphoinositide-3-kinase regulatory subunit 2 [K02649]
PIK3R3 (100616957): phosphoinositide-3-kinase regulatory subunit 3 [K02649]
RIPK1 (100028597): receptor interacting serine/threonine kinase 1 [K02861; EC 2.7.11.1]
TNF (100023069): tumor necrosis factor [K03156]
CD40 (100022240): CD40 molecule [K03160]
TRAF3 (100017361): TNF receptor associated factor 3 [K03174]
TRAF6 (100010055): TNF receptor associated factor 6 [K03175; EC 2.3.2.27]
MAP2K1 (100018410): mitogen-activated protein kinase kinase 1 [K04368; EC 2.7.12.2]
MAP2K2 (100018044): mitogen-activated protein kinase kinase 2 [K04369; EC 2.7.12.2]
MAPK3 (100012916): mitogen-activated protein kinase 3 [K04371; EC 2.7.11.24]
MAPK1 (100028096): mitogen-activated protein kinase 1 [K04371; EC 2.7.11.24]
FOS (100018285): Fos proto-oncogene, AP-1 transcription factor subunit [K04379]
CD14 (100026364): CD14 molecule [K04391]
RAC1 (100026992): ras-related C3 botulinum toxin substrate 1 (rho family, small GTP binding protein Rac1) [K04392]
CASP18 (100017025): caspase-18 [K04398; EC 3.4.22.61]
CASP8 (100617599): caspase-8 [K04398; EC 3.4.22.61]
TAB1 (100012432): TGF-beta activated kinase 1 (MAP3K7) binding protein 1 [K04403]
TAB2 (100026855): TGF-beta activated kinase 1/MAP3K7 binding protein 2 [K04404]
MAP3K8 (100018684): mitogen-activated protein kinase kinase kinase 8 [K04415; EC 2.7.11.25]
MAP3K7 (100019975): mitogen-activated protein kinase kinase kinase 7 [K04427; EC 2.7.11.25]
MAP2K4 (100019828): mitogen-activated protein kinase kinase 4 [K04430; EC 2.7.12.2]
MAP2K7 (100026752): mitogen-activated protein kinase kinase 7 [K04431; EC 2.7.12.2]
MAP2K3 (100016872): mitogen-activated protein kinase kinase 3 [K04432; EC 2.7.12.2]
MAP2K6 (100029049): mitogen-activated protein kinase kinase 6 [K04433; EC 2.7.12.2]
MAPK9 (100028089): mitogen-activated protein kinase 9 [K04440; EC 2.7.11.24]
MAPK10 (100618895): mitogen-activated protein kinase 10 [K04440; EC 2.7.11.24]
MAPK12 (100010279): mitogen-activated protein kinase 12 [K04441; EC 2.7.11.24]
MAPK11 (100010891): mitogen-activated protein kinase 11 [K04441; EC 2.7.11.24]
MAPK14 (100026324): mitogen-activated protein kinase 14 [K04441; EC 2.7.11.24]
MAPK13 (100028821): mitogen-activated protein kinase 13 [K04441; EC 2.7.11.24]
JUN (100018774): Jun proto-oncogene, AP-1 transcription factor subunit [K04448]
AKT2 (100014564): AKT serine/threonine kinase 2 [K04456; EC 2.7.11.1]
AKT1 (100019947): AKT serine/threonine kinase 1 [K04456; EC 2.7.11.1]
AKT3 (100027373): AKT serine/threonine kinase 3 [K04456; EC 2.7.11.1]
CHUK (100027952): conserved helix-loop-helix ubiquitous kinase [K04467; EC 2.7.11.10]
IL1B (100026024): interleukin 1 beta [K04519]
IRF9 (100030758): interferon regulatory factor 9 [K04693]
IRAK1 (100029477): interleukin 1 receptor associated kinase 1 [K04730; EC 2.7.11.1]
IRAK4 (100019202): interleukin 1 receptor associated kinase 4 [K04733; EC 2.7.11.1]
NFKBIA (100011769): NFKB inhibitor alpha [K04734]
RELA (100030053): RELA proto-oncogene, NF-kB subunit [K04735]
IFNAR2 (103092556): interferon alpha and beta receptor subunit 2 [K05131]
LBP (100032863): lipopolysaccharide-binding protein [K05399]
LY96 (100027990): lymphocyte antigen 96 [K05400]
TLR3 (100014223): toll like receptor 3 [K05401]
TOLLIP (100011810): toll interacting protein [K05402]
TIRAP (100019477): TIR domain containing adaptor protein [K05403]
TLR7 (100617460): toll-like receptor 7 [K05404]
IL6 (103104339): interleukin 6 [K05405]
IL12A (100018516): interleukin 12A [K05406]
100022317: C-C motif chemokine 3-like 1 [K05408]
103100967: C-C motif chemokine 5-like [K05408]
103101147: C-C motif chemokine 3-like [K05408]
TICAM2 (100029323): toll like receptor adaptor molecule 2 [K05409]
IRF3 (100030239): interferon regulatory factor 3 [K05411]
CD80 (103097997): CD80 molecule [K05412]
CD86 (100018203): CD86 molecule [K05413]
IFN3 (100021290): type I interferon 3 [K05414]
IFN7 (100021311): type I interferon 7 [K05414]
IFN4 (100021340): type I interferon 4 [K05414]
100021368: interferon tau-2-like [K05414]
100021419: interferon tau-2-like [K05414]
100021467: interferon alpha-16-like [K05414]
IFN2 (100021487): type I interferon 2 [K05414]
IFNB1 (100021258): interferon beta [K05415]
CXCL9 (103102273): C-X-C motif chemokine ligand 9 [K05416]
IL12B (100030276): interleukin 12B [K05425]
TICAM1 (100023610): toll like receptor adaptor molecule 1 [K05842]
SPP1 (100016723): secreted phosphoprotein 1 [K06250]
IKBKB (100033031): inhibitor of nuclear factor kappa [K07209; EC 2.7.11.10]
IKBKG (100022918): inhibitor of nuclear factor kappa [K07210]
IKBKE (100019578): inhibitor of nuclear factor kappa B kinase subunit epsilon [K07211; EC 2.7.11.10]
IRF5 (100019623): interferon regulatory factor 5 [K09446]
IL8 (100023722): interleukin-8 [K10030]
TLR2 (100024558): toll like receptor 2 [K10159]
TLR4 (100014467): toll like receptor 4 [K10160]
TLR9 (100031018): toll like receptor 9 [K10161]
TLR5 (100025157): toll like receptor 5 [K10168]
TLR6 (100617999): toll like receptor 6 [K10169]
TLR8 (100031968): toll like receptor 8 [K10170]
JAK1 (100031307): Janus kinase 1 [K11217; EC 2.7.10.2]
TYK2 (100012931): tyrosine kinase 2 [K11219; EC 2.7.10.2]
STAT1 (100028917): signal transducer and activator of transcription 1 [K11220]
CCL5 (100021011): C-C motif chemokine ligand 5 [K12499]
CXCL10 (103103530): C-X-C motif chemokine ligand 10 [K12671]
CXCL11 (100025996): C-X-C motif chemokine ligand 11 [K12672]
100017283: C-C motif chemokine 4-like [K12964]
100017328: C-C motif chemokine 4-like [K12964]
100017364: C-C motif chemokine 4-like [K12964]
100017393: C-C motif chemokine 4-like [K12964]
100017436: C-C motif chemokine 4-like [K12964]
100020842: C-C motif chemokine 4-like [K12964]
103099606: C-C motif chemokine 3-like [K12964]
103101444: C-C motif chemokine 4-like [K12964]
